Regulon: 29739.t000022 targets
Species: Ricinus communis
Database: PlantRegMap
Method: promoter scan with the factor's binding motif, no further support

Genes with the motif in their promoter (436):
27394.t000004, 27471.t000017, 27472.t000014, 27483.t000001, 27538.t000001, 27561.t000002, 27568.t000002, 27623.t000006, 27715.t000006, 27732.t000005, 27744.t000004, 27752.t000001, 27770.t000005, 27800.t000002, 27810.t000033, 27810.t000040, 27852.t000001, 27894.t000003, 27894.t000008, 27914.t000012, 27936.t000003, 27953.t000004, 27955.t000009, 27956.t000007, 27956.t000017,
27985.t000012, 28016.t000001, 28035.t000006, 28093.t000003, 28098.t000008, 28102.t000007, 28153.t000006, 28161.t000009, 28176.t000005, 28176.t000010, 28226.t000004, 28226.t000010, 28256.t000005, 28281.t000009, 28296.t000001, 28331.t000006, 28333.t000021, 28371.t000001, 28392.t000003, 28392.t000005, 28470.t000016, 28546.t000001, 28567.t000002, 28726.t000003, 28842.t000031,
28909.t000002, 28962.t000002, 29010.t000002, 29092.t000023, 29154.t000011, 29168.t000005, 29168.t000013, 29200.t000009, 29206.t000004, 29216.t000004, 29269.t000005, 29279.t000007, 29333.t000005, 29485.t000007, 29489.t000008, 29568.t000009, 29585.t000028, 29585.t000039, 29586.t000010, 29588.t000026, 29589.t000001, 29595.t000010, 29598.t000009, 29602.t000005, 29612.t000005,
29628.t000012, 29630.t000051, 29631.t000018, 29633.t000014, 29633.t000030, 29633.t000034, 29634.t000024, 29636.t000030, 29646.t000050, 29647.t000038, 29648.t000023, 29648.t000051, 29650.t000008, 29651.t000008, 29653.t000010, 29654.t000011, 29656.t000024, 29661.t000023, 29666.t000016, 29666.t000054, 29666.t000066, 29666.t000067, 29669.t000051, 29673.t000015, 29673.t000019,
29676.t000027, 29681.t000038, 29681.t000039, 29682.t000022, 29684.t000001, 29684.t000006, 29686.t000022, 29690.t000017, 29693.t000084, 29700.t000018, 29702.t000001, 29703.t000049, 29706.t000005, 29706.t000045, 29706.t000084, 29709.t000040, 29709.t000041, 29711.t000007, 29726.t000027, 29726.t000062, 29726.t000063, 29726.t000068, 29726.t000083, 29726.t000100, 29726.t000142,
29726.t000205, 29726.t000231, 29726.t000232, 29726.t000234, 29728.t000049, 29732.t000006, 29736.t000101, 29737.t000033, 29737.t000062, 29738.t000009, 29739.t000055, 29747.t000005, 29747.t000028, 29751.t000074, 29751.t000116, 29762.t000010, 29777.t000003, 29780.t000020, 29780.t000072, 29788.t000004, 29788.t000022, 29790.t000026, 29791.t000006, 29794.t000045, 29794.t000106,
29794.t000124, 29801.t000056, 29801.t000085, 29804.t000016, 29804.t000051, 29804.t000073, 29811.t000011, 29813.t000073, 29819.t000003, 29820.t000018, 29820.t000053, 29822.t000126, 29822.t000193, 29827.t000044, 29830.t000035, 29830.t000084, 29836.t000003, 29836.t000013, 29838.t000004, 29838.t000009, 29838.t000011, 29841.t000048, 29841.t000167, 29841.t000183, 29842.t000011,
29842.t000080, 29842.t000081, 29842.t000104, 29842.t000147, 29842.t000161, 29842.t000174, 29842.t000183, 29842.t000204, 29844.t000012, 29844.t000063, 29844.t000082, 29844.t000152, 29848.t000011, 29848.t000050, 29848.t000106, 29848.t000117, 29848.t000213, 29850.t000015, 29851.t000124, 29851.t000158, 29854.t000005, 29854.t000007, 29866.t000010, 29869.t000015, 29872.t000020,
29877.t000009, 29883.t000020, 29883.t000061, 29883.t000062, 29888.t000008, 29889.t000002, 29889.t000079, 29889.t000114, 29889.t000164, 29889.t000165, 29890.t000002, 29900.t000018, 29900.t000021, 29900.t000036, 29900.t000055, 29901.t000006, 29904.t000007, 29904.t000042, 29908.t000046, 29908.t000200, 29908.t000255, 29908.t000272, 29908.t000287, 29910.t000022, 29912.t000050,
29912.t000098, 29912.t000312, 29917.t000061, 29929.t000013, 29929.t000109, 29938.t000005, 29938.t000015, 29943.t000014, 29950.t000060, 29975.t000004, 29976.t000005, 29976.t000023, 29977.t000001, 29977.t000002, 29983.t000076, 29983.t000088, 29983.t000119, 29983.t000200, 29986.t000033, 29986.t000090, 29989.t000012, 29989.t000024, 29990.t000023, 29993.t000026, 29994.t000007,
29994.t000014, 29994.t000017, 29999.t000005, 30000.t000012, 30005.t000009, 30005.t000013, 30005.t000025, 30005.t000028, 30005.t000030, 30008.t000014, 30009.t000003, 30010.t000024, 30025.t000019, 30039.t000006, 30063.t000030, 30064.t000027, 30068.t000078, 30068.t000084, 30068.t000095, 30072.t000005, 30074.t000031, 30075.t000004, 30075.t000013, 30075.t000014, 30075.t000048,
30076.t000136, 30076.t000155, 30076.t000222, 30078.t000035, 30078.t000037, 30078.t000038, 30078.t000050, 30086.t000009, 30089.t000009, 30091.t000003, 30093.t000018, 30094.t000016, 30099.t000086, 30101.t000018, 30108.t000003, 30111.t000040, 30115.t000001, 30115.t000029, 30115.t000037, 30120.t000024, 30128.t000002, 30128.t000028, 30128.t000099, 30128.t000129, 30128.t000142,
30128.t000233, 30131.t000047, 30131.t000111, 30131.t000144, 30131.t000174, 30131.t000213, 30131.t000263, 30131.t000270, 30131.t000355, 30131.t000435, 30131.t000440, 30138.t000039, 30138.t000112, 30138.t000118, 30138.t000184, 30138.t000199, 30138.t000240, 30143.t000004, 30143.t000053, 30146.t000113, 30146.t000148, 30146.t000194, 30147.t000035, 30147.t000066, 30147.t000125,
30147.t000146, 30147.t000258, 30147.t000469, 30147.t000479, 30147.t000509, 30147.t000514, 30147.t000636, 30147.t000651, 30147.t000652, 30148.t000049, 30148.t000055, 30148.t000090, 30150.t000012, 30150.t000026, 30153.t000007, 30156.t000005, 30156.t000009, 30156.t000030, 30156.t000054, 30156.t000056, 30157.t000024, 30158.t000001, 30160.t000003, 30162.t000001, 30167.t000031,
30169.t000022, 30169.t000029, 30169.t000095, 30169.t000096, 30169.t000191, 30169.t000196, 30169.t000389, 30169.t000404, 30170.t000024, 30170.t000190, 30170.t000216, 30170.t000297, 30170.t000425, 30170.t000552, 30170.t000566, 30170.t000620, 30170.t000750, 30174.t000188, 30174.t000205, 30174.t000260, 30174.t000299, 30174.t000304, 30174.t000308, 30174.t000317, 30174.t000510,
30174.t000564, 30178.t000016, 30179.t000008, 30180.t000007, 30180.t000020, 30183.t000008, 30183.t000019, 30185.t000012, 30190.t000127, 30190.t000300, 30190.t000301, 30190.t000315, 30190.t000316, 30190.t000433, 30190.t000556, 30190.t000565, 30192.t000005, 30198.t000010, 30204.t000011, 30204.t000079, 30205.t000020, 30205.t000031, 30206.t000011, 30208.t000005, 30208.t000006,
30208.t000008, 30209.t000015, 30221.t000019, 30221.t000023, 30226.t000004, 30226.t000020, 30226.t000027, 30381.t000001, 30909.t000001, 31237.t000001, 31268.t000001, 31967.t000002, 32769.t000001, 36924.t000001, 38068.t000001, 39396.t000001, 41490.t000001, 42862.t000001, 46193.t000001, 46805.t000001, 47398.t000001, 50557.t000001, 51309.t000004, 51845.t000001, 52479.t000002,
53473.t000001, 54190.t000001, 54931.t000001, 57892.t000001, 57944.t000001, 58083.t000001, 58083.t000002, 58936.t000001, 58936.t000002, 58936.t000003, 59301.t000001
